MapMan bin: Multi-process regulation > phosphatidylinositol and inositol phosphate system > degradation > SAC phosphoinositide phosphatase activities > SAC-group-III phosphoinositide phosphatase
Species: Arabidopsis thaliana
Database: MapMan bin assignment (PLAZA 5.0)
Identifier: 27.5.2.7.3
Parent bin: Multi-process regulation > phosphatidylinositol and inositol phosphate system > degradation > SAC phosphoinositide phosphatase activities

Genes assigned to this bin (1):
- SAC9 (sacI homology domain-containing protein / WW domain-containing protein)
